Organism: Cyclopterus lumpus. Proteins placed by automatic annotation (unreviewed entries).

Sub-pathway: acetoacetate and fumarate from L-phenylalanine
Step 1 of 6: phenylalanine 4-monooxygenase (EC 1.14.16.1). Genes: ENSCLMG00005018810.1 (A0A8C3ACN2)
  (6R)-L-erythro-5,6,7,8-tetrahydrobiopterin + L-phenylalanine + O2 = (4aS,6R)-4a-hydroxy-L-erythro-5,6,7,8-tetrahydrobiopterin + L-tyrosine [RHEA:20273]
Step 2 of 6: tyrosine transaminase (EC 2.6.1.5); aromatic-amino-acid transaminase (EC 2.6.1.57). Genes: tat (A0A8C2WLR7)
  L-tyrosine + 2-oxoglutarate = 3-(4-hydroxyphenyl)pyruvate + L-glutamate [RHEA:15093]
Step 4 of 6: homogentisate 1,2-dioxygenase (EC 1.13.11.5). Genes: ENSCLMG00005014662.1 (A0A8C2ZPJ2)
  homogentisate + O2 = 4-maleylacetoacetate + H(+) [RHEA:15449]
Step 5 of 6: maleylacetoacetate isomerase (EC 5.2.1.2); glutathione transferase (EC 2.5.1.18). Genes: gstz1 (A0A8C2ZTN5)
  4-maleylacetoacetate = 4-fumarylacetoacetate [RHEA:14817]
  RX + glutathione = an S-substituted glutathione + a halide anion + H(+) [RHEA:16437]
Step 6 of 6: fumarylacetoacetase (EC 3.7.1.2). Genes: ENSCLMG00005015282.1 (A0A8C2ZUL4)
  4-fumarylacetoacetate + H2O = acetoacetate + fumarate + H(+) [RHEA:10244]

Pathway: L-phenylalanine degradation (amino-acid degradation) in Cyclopterus lumpus.
